Lipoprotein biosynthesis (diacylglyceryl transfer) in Kerstersia gyiorum

Class: Protein modification. Proteins placed by automatic annotation (unreviewed entries).

Member: phosphatidylglycerol--prolipoprotein diacylglyceryl transferase (EC 2.5.1.145). Genes: lgt (AAV32_16865, A0A171KND2)
  L-cysteinyl-[prolipoprotein] + a 1,2-diacyl-sn-glycero-3-phospho-(1'-sn-glycerol) = an S-1,2-diacyl-sn-glyceryl-L-cysteinyl-[prolipoprotein] + sn-glycerol 1-phosphate + H(+) [RHEA:56712]
